Murein Recycling in Bacillus korlensis NBRC 107688
Subsystem of EMBL GEMs Bacillus korlensis NBRC 107688, a genome-scale metabolic model of Bacillus korlensis NBRC 107688. It holds 17 reactions and 12 genes.
The model file names no subsystems; reactions are grouped by the subsystem or pathway that their identifiers have in BiGG, VMH, KEGG or MetaCyc, so a group may be only a fragment of its pathway.

- D-Alanyl-D-alanine + H2O → 2 D-Alanine in the cytosol. D-alanine-D-alanine dipeptidase (EC 3.4.13.22), encoded by WP_084361912.1.
- H2O + Two disacharide linked murein units, pentapeptide crosslinked tetrapeptide (A2pm->D-ala) (middle of chain) → Two linked disacharide pentapeptide and tetrapeptide murein units (uncrosslinked, middle of chain) in the periplasm. Murein D,D-endopeptidase (murein5px4p) (periplasm), encoded by WP_066048303.1.
- H2O + Three disacharide linked murein units (tetrapeptide crosslinked tetrapeptide (A2pm->D-ala) & tetrapeptide corsslinked tetrapeptide (A2pm->D-ala)) (middle of chain) → Three disacharide linked murein units (tetrapeptide crosslinked tetrapeptide (A2pm->D-ala), one uncrosslinked tetrapaptide) (middle of chain) in the periplasm. Murein D,D-endopeptidase (murein4px4px4p) (periplasm), encoded by WP_066048303.1.
- Three disacharide linked murein units (tetrapeptide crosslinked tetrapeptide (A2pm->D-ala), one uncrosslinked tetrapaptide) (middle of chain) → N-Acetyl-D-glucosamine(anhydrous)N-Acetylmuramyl-tetrapeptide + Two disacharide linked murein units, tetrapeptide corsslinked tetrapeptide (A2pm->D-ala) (middle of chain) in the periplasm. Murein lytic transglycosylase (murein4px4p4p) (periplasm), encoded by WP_066054871.1 or WP_066057940.1.
- N-Acetyl-D-glucosamine(anhydrous)N-Acetylmuramyl-tetrapeptide + H2O → L-alanine-D-glutamate-meso-2,6-diaminoheptanedioate-D-alanine + N-Acetyl-D-glucosamine(anhydrous)N-Acetylmuramic acid in the periplasm. N-Acetyl-D-glucosamine(anhydrous)N-Acetylmuramyl-tetrapeptide amidase (periplasm), encoded by WP_084361939.1.
- ATP [cytosol] + H2O [cytosol] + L-alanine-D-glutamate-meso-2,6-diaminoheptanedioate-D-alanine [periplasm] → L-alanine-D-glutamate-meso-2,6-diaminoheptanedioate-D-alanine [cytosol] + ADP [cytosol] + H+ [cytosol] + Phosphate [cytosol]. Tetrapeptide (LalaDgluMdapDala) transport via ABC system (periplasm), no gene assigned.
- L-alanine-D-glutamate-meso-2,6-diaminoheptanedioate-D-alanine + H2O → L-alanine-D-glutamate-meso-2,6-diaminoheptanedioate + D-Alanine in the cytosol. Tetrapeptide L,D-carboxypeptidase, encoded by WP_066049473.1.
- L-alanine-D-glutamate-meso-2,6-diaminoheptanedioate + H2O → Meso-2,6-Diaminoheptanedioate + L-alanine-D-glutamate in the cytosol. L-alanyl-gamma-D-glutamyl-meso-diaminopimelate hydrolase, no gene assigned.
- L-alanine-D-glutamate ⇌ L-alanine-L-glutamate in the cytosol. L-alanyl-gamma-glutamate epimerase (EC 5.1.1.20), no gene assigned.
- L-alanine-L-glutamate + H2O → L-Alanine + L-Glutamate in the cytosol. L-alanyl-gamma-L-glutamate peptidase (EC 3.4.13.18), encoded by WP_066047254.1.
- H2O + Two disacharide linked murein units, tetrapeptide corsslinked tetrapeptide (A2pm->D-ala) (middle of chain) → Two linked disacharide tetrapeptide murein units (uncrosslinked, middle of chain) in the periplasm. Murein D,D-endopeptidase (murein4px4p) (periplasm), encoded by WP_066048303.1.
- Two linked disacharide tetrapeptide murein units (uncrosslinked, middle of chain) → 2 N-Acetyl-D-glucosamine(anhydrous)N-Acetylmuramyl-tetrapeptide in the periplasm. Murein lytic transglycosylase (murein4p4p) (periplasm), encoded by WP_066054871.1 or WP_066057940.1.
- H2O + Two disacharide linked murein units, tripeptide crosslinked tripeptide (A2pm->A2pm) (middle of chain) → Two linked disacharide tripeptide murein units (uncrosslinked, middle of chain) in the periplasm. Murein L,D-endopeptidase (murein3px3p) (periplasm), encoded by WP_066047484.1 or WP_066050113.1 or WP_066050485.1 or WP_066053411.1 or WP_066059580.1.
- Two linked disacharide tripeptide murein units (uncrosslinked, middle of chain) → 2 N-Acetyl-D-glucosamine(anhydrous)N-Acetylmuramyl-tripeptide in the periplasm. Murein lytic transglycosylase (murein3p3p) (periplasm), encoded by WP_066054871.1 or WP_066057940.1.
- N-Acetyl-D-glucosamine(anhydrous)N-Acetylmuramyl-tripeptide + H2O → L-alanine-D-glutamate-meso-2,6-diaminoheptanedioate + N-Acetyl-D-glucosamine(anhydrous)N-Acetylmuramic acid in the periplasm. N-Acetyl-D-glucosamine(anhydrous)N-Acetylmuramyl-tripeptide amidase (periplasm), encoded by WP_084361939.1.
- H2O + Two disacharide linked murein units, pentapeptide corsslinked tripeptide (A2pm->A2pm) (middle of chain) → Two linked disacharide pentapeptide and tripeptide murein units (uncrosslinked, middle of chain) in the periplasm. Murein L,D-endopeptidase (murein5px3p) (periplasm), encoded by WP_066047484.1 or WP_066050113.1 or WP_066050485.1 or WP_066053411.1 or WP_066059580.1.
- Two linked disacharide tetrapeptide and tripeptide murein units (uncrosslinked, middle of chain) → N-Acetyl-D-glucosamine(anhydrous)N-Acetylmuramyl-tripeptide + N-Acetyl-D-glucosamine(anhydrous)N-Acetylmuramyl-tetrapeptide in the periplasm. Murein lytic transglycosylase (murein4p3p) (periplasm), encoded by WP_066054871.1 or WP_066057940.1.

Genes: WP_066049473.1, WP_084361939.1, WP_084361912.1, WP_066047254.1, WP_066048303.1, WP_066047484.1, WP_066050113.1, WP_066050485.1, WP_066053411.1, WP_066059580.1, WP_066054871.1, WP_066057940.1